Pathway: Lysine biosynthesis - Rhizobium acidisoli
KEGG pathway rad00300
Organism: Rhizobium acidisoli (Prokaryotes > Bacteria > Alphaproteobacteria > Rhizobium)
The steps and any description are KEGG's general ones. This genome's genes are matched to them by orthology.
Class: Metabolism > Amino acid metabolism

Lysine biosynthesis, succinyl-DAP pathway, aspartate => lysine (module M00016, complete in this genome):
1. L-Aspartate => 4-Phospho-L-aspartate. ATP + L-Aspartate <=> ADP + 4-Phospho-L-aspartate (R00480, EC 2.7.2.4). Catalysed by aspartate kinase: CO657_18125, CO657_24940.
2. 4-Phospho-L-aspartate => L-Aspartate 4-semialdehyde. L-Aspartate 4-semialdehyde + Orthophosphate + NADP+ <=> 4-Phospho-L-aspartate + NADPH + H+ (R02291, EC 1.2.1.11). Catalysed by aspartate-semialdehyde dehydrogenase: CO657_20085.
3. L-Aspartate 4-semialdehyde => (2S,4S)-4-Hydroxy-2,3,4,5-tetrahydrodipicolinate. L-Aspartate 4-semialdehyde + Pyruvate <=> (2S,4S)-4-Hydroxy-2,3,4,5-tetrahydrodipicolinate + H2O (R10147, EC 4.3.3.7). Catalysed by 4-hydroxy-tetrahydrodipicolinate synthase: CO657_35460, CO657_05270, dapA (CO657_06895), CO657_12830, CO657_18770, CO657_26315, CO657_26450, CO657_27250, dapA (CO657_27730), CO657_27855, CO657_28035, CO657_28690.
4. (2S,4S)-4-Hydroxy-2,3,4,5-tetrahydrodipicolinate => 2,3,4,5-Tetrahydrodipicolinate. 2,3,4,5-Tetrahydrodipicolinate + NAD+ + H2O <=> (2S,4S)-4-Hydroxy-2,3,4,5-tetrahydrodipicolinate + NADH + H+ (R04198, EC 1.17.1.8). Catalysed by 4-hydroxy-tetrahydrodipicolinate reductase: CO657_11760, CO657_21280. Alternatively: 2,3,4,5-Tetrahydrodipicolinate + NADP+ + H2O <=> (2S,4S)-4-Hydroxy-2,3,4,5-tetrahydrodipicolinate + NADPH + H+ (R04199, EC 1.17.1.8). Catalysed by 4-hydroxy-tetrahydrodipicolinate reductase: CO657_11760, CO657_21280.
5. 2,3,4,5-Tetrahydrodipicolinate => N-Succinyl-2-L-amino-6-oxoheptanedioate. Succinyl-CoA + 2,3,4,5-Tetrahydrodipicolinate + H2O <=> CoA + N-Succinyl-2-L-amino-6-oxoheptanedioate (R04365, EC 2.3.1.117). Catalysed by 2,3,4,5-tetrahydropyridine-2,6-dicarboxylate N-succinyltransferase: dapD (CO657_00315).
6. N-Succinyl-2-L-amino-6-oxoheptanedioate <=> N-Succinyl-LL-2,6-diaminoheptanedioate. N-Succinyl-LL-2,6-diaminoheptanedioate + 2-Oxoglutarate <=> N-Succinyl-2-L-amino-6-oxoheptanedioate + L-Glutamate (R04475, EC 2.6.1.17). Catalysed by acetylornithine/N-succinyldiaminopimelate aminotransferase: CO657_00885.
7. N-Succinyl-LL-2,6-diaminoheptanedioate => LL-2,6-Diaminoheptanedioate. N-Succinyl-LL-2,6-diaminoheptanedioate + H2O <=> Succinate + LL-2,6-Diaminoheptanedioate (R02734, EC 3.5.1.18). Catalysed by succinyl-diaminopimelate desuccinylase: CO657_00310.
8. LL-2,6-Diaminoheptanedioate <=> meso-2,6-Diaminoheptanedioate (R02735, EC 5.1.1.7). Catalysed by diaminopimelate epimerase: CO657_19180.
9. meso-2,6-Diaminoheptanedioate => L-Lysine. meso-2,6-Diaminoheptanedioate <=> L-Lysine + CO2 (R00451, EC 4.1.1.20). Catalysed by diaminopimelate decarboxylase: lysA (CO657_18345).

Further reactions:
- meso-2,6-Diaminoheptanedioate => UDP-N-acetylmuramoyl-L-alanyl-gamma-D-glutamyl-meso-2,6-diaminopimelate. ATP + UDP-N-acetylmuramoyl-L-alanyl-D-glutamate + meso-2,6-Diaminoheptanedioate <=> ADP + Orthophosphate + UDP-N-acetylmuramoyl-L-alanyl-gamma-D-glutamyl-meso-2,6-diaminopimelate (R02788, EC 6.3.2.13). Catalysed by UDP-N-acetylmuramoyl-L-alanyl-D-glutamate--2,6-diaminopimelate ligase: CO657_13175.
- UDP-N-acetylmuramoyl-L-alanyl-gamma-D-glutamyl-meso-2,6-diaminopimelate => UDP-N-acetylmuramoyl-L-alanyl-D-glutamyl-6-carboxy-L-lysyl-D-alanyl-D-alanine. ATP + UDP-N-acetylmuramoyl-L-alanyl-gamma-D-glutamyl-meso-2,6-diaminopimelate + D-Alanyl-D-alanine <=> ADP + Orthophosphate + UDP-N-acetylmuramoyl-L-alanyl-D-glutamyl-6-carboxy-L-lysyl-D-alanyl-D-alanine (R04617, EC 6.3.2.10). Catalysed by UDP-N-acetylmuramoyl-tripeptide--D-alanyl-D-alanine ligase: CO657_13170.
- L-Homoserine <=> L-Aspartate 4-semialdehyde. L-Homoserine + NAD+ <=> L-Aspartate 4-semialdehyde + NADH + H+ (R01773, EC 1.1.1.3). Catalysed by homoserine dehydrogenase: CO657_07850, CO657_28660.
- L-Homoserine <=> L-Aspartate 4-semialdehyde. L-Homoserine + NADP+ <=> L-Aspartate 4-semialdehyde + NADPH + H+ (R01775, EC 1.1.1.3). Catalysed by homoserine dehydrogenase: CO657_07850, CO657_28660.

Modules complete in this genome:
- Lysine biosynthesis, succinyl-DAP pathway, aspartate => lysine (M00016)
